CDP-diacylglycerol biosynthesis in Actinokineospora cianjurensis

Class: Phospholipid metabolism. Proteins placed by automatic annotation (unreviewed entries).

Sub-pathway: CDP-diacylglycerol from sn-glycerol 3-phosphate
Step 3 of 3: phosphatidate cytidylyltransferase (EC 2.7.7.41). Genes: CLV68_5030 (A0A421B0A5)
  a 1,2-diacyl-sn-glycero-3-phosphate + CTP + H(+) = a CDP-1,2-diacyl-sn-glycerol + diphosphate [RHEA:16229]
